Pentose phosphate pathway in Nakamurella flava

Class: Carbohydrate degradation. Proteins placed by automatic annotation (unreviewed entries).

Sub-pathway: D-glyceraldehyde 3-phosphate and beta-D-fructose 6-phosphate from D-ribose 5-phosphate and D-xylulose 5-phosphate (non-oxidative stage)
Step 2 of 3: transaldolase (EC 2.2.1.2). Genes: tal (FDO65_04385, A0A4V6Y6T1)
  D-sedoheptulose 7-phosphate + D-glyceraldehyde 3-phosphate = D-erythrose 4-phosphate + beta-D-fructose 6-phosphate [RHEA:17053]

Sub-pathway: D-ribulose 5-phosphate from D-glucose 6-phosphate (oxidative stage)
Step 1 of 3: glucose-6-phosphate dehydrogenase (NADP(+)) (EC 1.1.1.49); glucose-6-phosphate dehydrogenase [NAD(P)(+)] (EC 1.1.1.363). Genes: zwf (FDO65_19215, A0A4U6QAJ2), zwf (FDO65_11915, A0A4U6QEA6), zwf (FDO65_12820, A0A4U6QEM6)
  D-glucose 6-phosphate + NADP(+) = 6-phospho-D-glucono-1,5-lactone + NADPH + H(+) [RHEA:15841]
Step 2 of 3: 6-phosphogluconolactonase (EC 3.1.1.31). Genes: pgl (FDO65_04390, A0A4U6QL69)
  6-phospho-D-glucono-1,5-lactone + H2O = 6-phospho-D-gluconate + H(+) [RHEA:12556]
Step 3 of 3: phosphogluconate dehydrogenase (NADP(+)-dependent, decarboxylating) (EC 1.1.1.44). Genes: gndA (FDO65_09520, A0A4U6QMF2)
  6-phospho-D-gluconate + NADP(+) = D-ribulose 5-phosphate + CO2 + NADPH [RHEA:10116]
